Organism: Eggerthia catenaformis OT 569 = DSM 20559. Proteins placed by automatic annotation (unreviewed entries).

Sub-pathway: (S)-dihydroorotate from bicarbonate
Step 1 of 3: carbamoyl-phosphate synthase (glutamine-hydrolyzing) (EC 6.3.5.5); glutaminase (EC 3.5.1.2). Genes: carA (HMPREF9943_00125, M2NHH6)
  hydrogencarbonate + L-glutamine + 2 ATP + H2O = carbamoyl phosphate + L-glutamate + 2 ADP + phosphate + 2 H(+) [RHEA:18633]
  L-glutamine + H2O = L-glutamate + NH4(+) [RHEA:15889]
Step 1 of 3: carbamoyl-phosphate synthase (glutamine-hydrolyzing) (EC 6.3.5.5); carbamoyl-phosphate synthase (ammonia) (EC 6.3.4.16). Genes: carB (HMPREF9943_00126, M2PQ32)
  hydrogencarbonate + L-glutamine + 2 ATP + H2O = carbamoyl phosphate + L-glutamate + 2 ADP + phosphate + 2 H(+) [RHEA:18633]
  hydrogencarbonate + NH4(+) + 2 ATP = carbamoyl phosphate + 2 ADP + phosphate + 2 H(+) [RHEA:18029]
Step 2 of 3: aspartate carbamoyltransferase (EC 2.1.3.2). Genes: pyrB (HMPREF9943_01218, M2PM76)
  carbamoyl phosphate + L-aspartate = N-carbamoyl-L-aspartate + phosphate + H(+) [RHEA:20013]
Step 3 of 3: dihydroorotase (EC 3.5.2.3). Genes: pyrC (HMPREF9943_00740, M2P9E5)
  (S)-dihydroorotate + H2O = N-carbamoyl-L-aspartate + H(+) [RHEA:24296]

Sub-pathway: UMP from orotate
Step 1 of 2: orotate phosphoribosyltransferase (EC 2.4.2.10). Genes: pyrE (HMPREF9943_00394, M2Q4R4)
  orotidine 5'-phosphate + diphosphate = orotate + 5-phospho-alpha-D-ribose 1-diphosphate [RHEA:10380]
Step 2 of 2: orotidine-5'-phosphate decarboxylase (EC 4.1.1.23). Genes: pyrF (HMPREF9943_00393, M2Q2V9)
  orotidine 5'-phosphate + H(+) = UMP + CO2 [RHEA:11596]

Not placed at a step:
Member. Genes: pyrD (HMPREF9943_00849, M2P8X5)
  (S)-dihydroorotate + A = orotate + AH2 [RHEA:18073]

Pathway: UMP biosynthesis via de novo pathway (pyrimidine metabolism) in Eggerthia catenaformis OT 569 = DSM 20559.
